# Vesicle trafficking > post-Golgi trafficking > target membrane fusion > membrane fusion complexes > Qb-type SNARE components > Sec20-group component

Organism: Acer truncatum
Source: MapMan bin assignment (PLAZA 5.0)

Genes assigned to this bin (1):
- Atru.chr12.1207

Identifier: 22.3.5.1.2.5
Parent bin: Vesicle trafficking > post-Golgi trafficking > target membrane fusion > membrane fusion complexes > Qb-type SNARE components
